Organism: Vanilla planifolia
Source: MapMan bin assignment (PLAZA 5.0)

Genes assigned to this bin (5):
HPP92_023775, HPP92_023774, HPP92_008675, HPP92_016705, HPP92_008688

MapMan bin: Phytohormone action > brassinosteroid > perception and signal transduction > receptor complex > receptor protein kinase (BRI/BRL)
Identifier: 11.3.2.1.1
Parent bin: Phytohormone action > brassinosteroid > perception and signal transduction > receptor complex
